EMBL GEMs Gorillibacterium massiliense G5: Murein Recycling
Organism: Gorillibacterium massiliense G5
10 reactions and 13 genes.
The model file names no subsystems; reactions are grouped by the subsystem or pathway that their identifiers have in BiGG, VMH, KEGG or MetaCyc, so a group may be only a fragment of its pathway.

- H2O + Two disacharide linked murein units, tetrapeptide corsslinked tetrapeptide (A2pm->D-ala) (middle of chain) => Two linked disacharide tetrapeptide murein units (uncrosslinked, middle of chain) in the periplasm. Murein D,D-endopeptidase (murein4px4p) (periplasm), no gene assigned.
- Two linked disacharide tetrapeptide murein units (uncrosslinked, middle of chain) => 2 N-Acetyl-D-glucosamine(anhydrous)N-Acetylmuramyl-tetrapeptide in the periplasm. Murein lytic transglycosylase (murein4p4p) (periplasm), encoded by WP_040948399.1 or WP_040952688.1.
- N-Acetyl-D-glucosamine(anhydrous)N-Acetylmuramyl-tetrapeptide + H2O => L-alanine-D-glutamate-meso-2,6-diaminoheptanedioate-D-alanine + N-Acetyl-D-glucosamine(anhydrous)N-Acetylmuramic acid in the periplasm. N-Acetyl-D-glucosamine(anhydrous)N-Acetylmuramyl-tetrapeptide amidase (periplasm), encoded by WP_081756684.1.
- ATP [cytosol] + H2O [cytosol] + L-alanine-D-glutamate-meso-2,6-diaminoheptanedioate-D-alanine [periplasm] => L-alanine-D-glutamate-meso-2,6-diaminoheptanedioate-D-alanine [cytosol] + ADP [cytosol] + H+ [cytosol] + Phosphate [cytosol]. Tetrapeptide (LalaDgluMdapDala) transport via ABC system (periplasm), encoded by WP_040951799.1 and WP_040951804.1 and WP_040952224.1 and WP_052339730.1 and WP_081757034.1.
- L-alanine-D-glutamate-meso-2,6-diaminoheptanedioate-D-alanine + H2O => L-alanine-D-glutamate-meso-2,6-diaminoheptanedioate + D-Alanine in the cytosol. Tetrapeptide L,D-carboxypeptidase, encoded by WP_040949985.1.
- L-alanine-D-glutamate-meso-2,6-diaminoheptanedioate + ATP + UDP-N-acetylmuramate => ADP + H+ + Phosphate + UDP-N-acetylmuramoyl-L-alanyl-D-gamma-glutamyl-meso-2,6-diaminopimelate in the cytosol. UDP-N-acetylmuramate:L-alanyl-gamma-D-glutamyl-meso-diaminopimelate ligase, no gene assigned.
- H2O + Two disacharide linked murein units, tripeptide crosslinked tripeptide (A2pm->A2pm) (middle of chain) => Two linked disacharide tripeptide murein units (uncrosslinked, middle of chain) in the periplasm. Murein L,D-endopeptidase (murein3px3p) (periplasm), encoded by WP_052339188.1 or WP_052339605.1 or WP_052339729.1 or WP_081757076.1.
- Two linked disacharide tripeptide murein units (uncrosslinked, middle of chain) => 2 N-Acetyl-D-glucosamine(anhydrous)N-Acetylmuramyl-tripeptide in the periplasm. Murein lytic transglycosylase (murein3p3p) (periplasm), encoded by WP_040948399.1 or WP_040952688.1.
- N-Acetyl-D-glucosamine(anhydrous)N-Acetylmuramyl-tripeptide + H2O => L-alanine-D-glutamate-meso-2,6-diaminoheptanedioate + N-Acetyl-D-glucosamine(anhydrous)N-Acetylmuramic acid in the periplasm. N-Acetyl-D-glucosamine(anhydrous)N-Acetylmuramyl-tripeptide amidase (periplasm), encoded by WP_081756684.1.
- ATP [cytosol] + H2O [cytosol] + L-alanine-D-glutamate-meso-2,6-diaminoheptanedioate [periplasm] => L-alanine-D-glutamate-meso-2,6-diaminoheptanedioate [cytosol] + ADP [cytosol] + H+ [cytosol] + Phosphate [cytosol]. Tripeptide (LalaDgluMdap) transport via ABC system (periplasm), encoded by WP_040951799.1 and WP_040951804.1 and WP_040952224.1 and WP_052339730.1 and WP_081757034.1.

Genes: WP_040951799.1, WP_040951804.1, WP_040952224.1, WP_052339730.1, WP_081757034.1, WP_040949985.1, WP_081756684.1, WP_052339188.1, WP_052339605.1, WP_052339729.1, WP_081757076.1, WP_040948399.1, WP_040952688.1